Organism: Bhargavaea ginsengi. Proteins placed by automatic annotation (unreviewed entries).

Sub-pathway: biotin from 7,8-diaminononanoate
Step 2 of 2: biotin synthase (EC 2.8.1.6). Genes: bioB (SAMN04488127_2184, A0A1H6ZND0)
  (4R,5S)-dethiobiotin + (sulfur carrier)-SH + 2 reduced [2Fe-2S]-[ferredoxin] + 2 S-adenosyl-L-methionine = (sulfur carrier)-H + biotin + 2 5'-deoxyadenosine + 2 L-methionine + 2 oxidized [2Fe-2S]-[ferredoxin] [RHEA:22060]

Pathway: biotin biosynthesis (cofactor biosynthesis) in Bhargavaea ginsengi.
